Protein modification > phosphorylation > TKL protein kinase superfamily > MLK protein kinase families > protein kinase (MLK-II)
Chenopodium quinoa, MapMan bin assignment (PLAZA 5.0)

Identifier: 18.4.1.31.2
Parent bin: Protein modification > phosphorylation > TKL protein kinase superfamily > MLK protein kinase families

Genes assigned to this bin (2):
- AUR62031530
- AUR62012409
